A KEGG organism pathway
Organism: Microbulbifer bruguierae (Prokaryotes > Bacteria > other Gammaproteobacteria > Microbulbifer)
Genes are placed on KEGG's reference pathway by orthology. The organism may not use every step.

Reactions
  Daidzin => Daidzein. Daidzin + H2O <=> Daidzein + beta-D-Glucose (R13051, EC 3.2.1.21). Catalysed by beta-glucosidase: PVT68_04865, PVT68_08905, PVT68_09105.
  Genistin => Genistein. Genistin + H2O <=> Genistein + beta-D-Glucose (R13052, EC 3.2.1.21). Catalysed by beta-glucosidase: PVT68_04865, PVT68_08905, PVT68_09105.
  Isoquercitrin => Quercetin. Isoquercitrin + H2O <=> Quercetin + beta-D-Glucose (R13065, EC 3.2.1.21). Catalysed by beta-glucosidase: PVT68_04865, PVT68_08905, PVT68_09105.
  Naringenin 7-O-beta-D-glucoside => Naringenin. Naringenin 7-O-beta-D-glucoside + H2O <=> Naringenin + beta-D-Glucose (R13081, EC 3.2.1.21). Catalysed by beta-glucosidase: PVT68_04865, PVT68_08905, PVT68_09105.

This pathway is Degradation of flavonoids - Microbulbifer bruguierae.
KEGG pathway mbrg00946
Class: Metabolism > Biosynthesis of other secondary metabolites
